Organism: Pseudoalteromonas arctica. Proteins placed by automatic annotation (unreviewed entries).

Sub-pathway: protoheme from protoporphyrin-IX
Step 1 of 1: protoporphyrin ferrochelatase (EC 4.98.1.1); coproporphyrin ferrochelatase (EC 4.99.1.9). Genes: hemH (HHO47_12770, A0A7Y0DU53)
  heme b + 2 H(+) = protoporphyrin IX + Fe(2+) [RHEA:22584]
  Fe-coproporphyrin III + 2 H(+) = coproporphyrin III + Fe(2+) [RHEA:49572]

Pathway: protoheme biosynthesis (porphyrin-containing compound metabolism) in Pseudoalteromonas arctica.
